Organism: Helianthus annuus
Source: MapMan bin assignment (PLAZA 5.0)

Genes assigned to this bin (38):
HanXRQChr01g0014981, HanXRQChr01g0022681, HanXRQChr02g0059501, HanXRQChr03g0064511, HanXRQChr03g0068111, HanXRQChr04g0098181, HanXRQChr04g0108781, HanXRQChr04g0116821, HanXRQChr04g0118881, HanXRQChr05g0132251, HanXRQChr05g0160301, HanXRQChr05g0162501, HanXRQChr05g0163641, HanXRQChr08g0232771, HanXRQChr09g0250821, HanXRQChr09g0253911, HanXRQChr09g0257701, HanXRQChr09g0277381, HanXRQChr10g0291301, HanXRQChr10g0298061, HanXRQChr11g0329761, HanXRQChr11g0348331, HanXRQChr11g0352421, HanXRQChr12g0366831, HanXRQChr12g0376611,
HanXRQChr12g0377181, HanXRQChr12g0378761, HanXRQChr13g0396581, HanXRQChr13g0420541, HanXRQChr14g0431061, HanXRQChr14g0439051, HanXRQChr14g0445161, HanXRQChr14g0447611, HanXRQChr14g0461311, HanXRQChr15g0468391, HanXRQChr15g0497391, HanXRQChr16g0504601, HanXRQChr17g0549631

MapMan bin: Protein modification > phosphorylation > TKL protein kinase superfamily > protein kinase (LRR-XI)
Identifier: 18.4.1.11
Parent bin: Protein modification > phosphorylation > TKL protein kinase superfamily
